Pathway: Apoptosis - Passer montanus (Eurasian tree sparrow)
KEGG pathway pmoa04210
Organism: Passer montanus (Eurasian tree sparrow) (Eukaryotes > Animals > Birds > Passeriformes)
Derived from the reference map by orthology, which does not show that the pathway is active here.
Class: Cellular Processes > Cell growth and death

## Interactions and regulation (reference wiring, genes placed by orthology)
- TNFSF10 activates 120497161 [TNFRSF10A_B]/120511372 [TNFRSF10A_B].
- 120497161 [TNFRSF10A_B]/120511372 [TNFRSF10A_B] activates FADD.
- FADD activates 120497940 [CASP8]/120498528 [CASP8] and CASP10.
- CASP10 activates BID.
- 120497940 [CASP8]/120498528 [CASP8] activates CASP6, CASP3, CASP7 and BID.
- CASP6 inhibits LMNA group (LMNA, LMNB2, LMNB1, 120508879 [LMNB]) and ACTG1/ACTB.
- CASP7 inhibits PARP1/PARP3 and ACTG1/ACTB.
- CASP3 inhibits SPTAN1, PARP1/PARP3, DFFA and ACTG1/ACTB.
- FASLG activates FAS.
- FAS activates FADD.
- CFLAR inhibits 120497940 [CASP8]/120498528 [CASP8] and CASP10.
- EIF2AK3 phosphorylates EIF2S1.
- EIF2S1 activates ATF4.
- Calcium cation activates CAPN11/CAPN1/CAPN2.
- TNFRSF1A activates the complex of FADD + TRADD and the complex of TRAF2 + TRADD.
- The complex of FADD + TRADD activates 120497940 [CASP8]/120498528 [CASP8] and CASP10.
- CTSB/CTSC activates BID.
- 120502253 [CYC] activates CASP9.
- 120502253 [CYC] binds APAF1.
- CASP9 inhibits PARP1/PARP3.
- CASP9 activates CASP6, CASP3 and CASP7.
- APAF1 activates CASP9.

## Genes
- TNFSF10 (120504333): tumor necrosis factor ligand superfamily member 10 [K04721]
- 120497161: tumor necrosis factor receptor superfamily member 10B-like isoform X1 [K04722]
- 120511372: tumor necrosis factor receptor superfamily member 23-like isoform X1 [K04722]
- FASLG (120512233): tumor necrosis factor ligand superfamily member 6 [K04389]
- FAS (120502034): tumor necrosis factor receptor superfamily member 6 [K04390]
- FADD (120509904): FAS-associated death domain protein [K02373]
- TNFRSF1A (120506348): tumor necrosis factor receptor superfamily member 1A [K03158]
- TRADD (120508029): tumor necrosis factor receptor type 1-associated DEATH domain protein [K03171]
- CFLAR (120497040): CASP8 and FADD-like apoptosis regulator [K04724]
- 120497940: caspase-8-like isoform X1 [K04398; EC 3.4.22.61]
- 120498528: caspase-8-like [K04398; EC 3.4.22.61]
- CASP10 (120499262): caspase-10 [K04400; EC 3.4.22.63]
- CASP6 (120502804): caspase-6 isoform X1 [K04396; EC 3.4.22.59]
- CASP3 (120497893): caspase-3 [K02187; EC 3.4.22.56]
- CASP7 (120502211): caspase-7 [K04397; EC 3.4.22.60]
- BID (120501535): BH3-interacting domain death agonist isoform X1 [K04726]
- BAX (120510409): apoptosis regulator BAX [K02159]
- BAK1 (120495913): bcl-2 homologous antagonist/killer isoform X1 [K14021]
- DIABLO (120509694): diablo homolog, mitochondrial [K10522]
- SEPTIN4 (120513467): septin-4 isoform X1 [K16943]
- HTRA2 (120509181): LOW QUALITY PROTEIN: serine protease HTRA2, mitochondrial [K08669; EC 3.4.21.108]
- 120502253: cytochrome c [K08738]
- APAF1 (120499830): apoptotic protease-activating factor 1 isoform X1 [K02084]
- CASP9 (120499434): caspase-9 isoform X1 [K04399; EC 3.4.22.62]
- TUBA4A (120496796): LOW QUALITY PROTEIN: tubulin alpha-4A chain [K07374]
- 120497296: tubulin alpha-8 chain [K07374]
- 120499491: tubulin alpha-1A chain [K07374]
- 120499499: tubulin alpha-3 chain-like [K07374]
- TUBA8 (120501562): tubulin alpha-8 chain [K07374]
- 120503465: tubulin alpha-3 chain [K07374]
- 120504435: tubulin alpha-3 chain isoform X1 [K07374]
- MCL1 (120498957): induced myeloid leukemia cell differentiation protein Mcl-1 [K02539]
- ACTG1 (120505418): actin, cytoplasmic 2 [K05692]
- ACTB (120513236): actin, cytoplasmic 1 isoform X1 [K05692]
- SPTAN1 (120507469): spectrin alpha chain, non-erythrocytic 1 isoform X1 [K06114]
- LMNA (120498877): lamin [K12641]
- LMNB2 (120496352): lamin-B2 [K07611]
- LMNB1 (120502666): lamin-B1 [K07611]
- 120508879: lamin-L(III)-like isoform X1 [K07611]
- PARP1 (120506017): poly [ADP-ribose] polymerase 1 [K24070; EC 2.4.2.30]
- PARP3 (120514137): protein mono-ADP-ribosyltransferase PARP3 [K10798; EC 2.4.2.-]
- DFFA (120511081): DNA fragmentation factor subunit alpha [K02310]
- DFFB (120511028): DNA fragmentation factor subunit beta [K02311; EC 3.-.-.-]
- ENDOG (120507538): endonuclease G, mitochondrial [K01173]
- AIFM1 (120512592): apoptosis-inducing factor 1, mitochondrial [K04727; EC 1.-.-.-]
- ERN1 (120505449): serine/threonine-protein kinase/endoribonuclease IRE1 [K08852; EC 2.7.11.1, 3.1.26.-]
- ERN2 (120512952): serine/threonine-protein kinase/endoribonuclease IRE2 [K08852; EC 2.7.11.1, 3.1.26.-]
- TRAF2 (120507355): TNF receptor-associated factor 2 isoform X1 [K03173; EC 2.3.2.27]
- ITPR1 (120513991): inositol 1,4,5-trisphosphate receptor type 1 isoform X1 [K04958]
- ITPR2 (120501588): inositol 1,4,5-trisphosphate receptor type 2 isoform X1 [K04959]
- ITPR3 (120495874): inositol 1,4,5-trisphosphate receptor type 3 [K04960]
- CAPN11 (120496887): calpain-11 [K01367; EC 3.4.22.52]
- CAPN1 (120504486): calpain-1 catalytic subunit [K01367; EC 3.4.22.52]
- CAPN2 (120505963): calpain-2 catalytic subunit [K03853; EC 3.4.22.53]
- EIF2AK3 (120509373): eukaryotic translation initiation factor 2-alpha kinase 3 [K08860; EC 2.7.11.1]
- EIF2S1 (120500217): eukaryotic translation initiation factor 2 subunit 1 [K03237]
- ATF4 (120510126): cyclic AMP-dependent transcription factor ATF-4 [K04374]
- CTSB (120496815): cathepsin [K01363; EC 3.4.22.1]
- CTSC (120506624): dipeptidyl peptidase 1 [K01275; EC 3.4.14.1]
